Fructose and mannose metabolism - Methylobacterium brachiatum
KEGG pathway mbrc00051
Organism: Methylobacterium brachiatum (Prokaryotes > Bacteria > Alphaproteobacteria > Methylobacterium)
Derived from the reference map by orthology, which does not show that the pathway is active here.
Only part of this genome's gene assignments is listed here.
Class: Metabolism > Carbohydrate metabolism

[Reactions]
  GDP-mannose => GDP-4-dehydro-6-deoxy-D-mannose. GDP-mannose <=> GDP-4-dehydro-6-deoxy-D-mannose + H2O (R00888, EC 4.2.1.47). Catalysed by GDPmannose 4,6-dehydratase: gmd (EBB05_00925).
  D-Fructose 1-phosphate => D-Fructose 1,6-bisphosphate. ATP + D-Fructose 1-phosphate <=> ADP + D-Fructose 1,6-bisphosphate (R13203, EC 2.7.1.56). Catalysed by 1-phosphofructokinase: pfkB (EBB05_05830).

[Modules complete in this genome]
  GDP-D-Rha biosynthesis, GDP-Man => GDP-D-Rha (M01018)
